L-arabinose degradation via L-ribulose in Orlajensenia leifsoniae

Class: Carbohydrate degradation. Proteins placed by automatic annotation (unreviewed entries).

Sub-pathway: D-xylulose 5-phosphate from L-arabinose (bacterial route)
Step 1 of 3: L-arabinose isomerase (EC 5.3.1.4). Genes: araA (E4M00_11745, A0A4Y9R027)
  beta-L-arabinopyranose = L-ribulose [RHEA:14821]
